Urate degradation in Amycolatopsis balhimycina DSM 5908

Class: Purine metabolism. Proteins placed by automatic annotation (unreviewed entries).

Sub-pathway: (S)-allantoin from urate
Step 1 of 3: factor independent urate hydroxylase (EC 1.7.3.3). Genes: pucL (DMA12_24000, A0A428WE72)
  urate + O2 + H2O = 5-hydroxyisourate + H2O2 [RHEA:21368]
